FAD biosynthesis in Halobacillus salinus

Class: Cofactor biosynthesis. Proteins placed by automatic annotation (unreviewed entries).

Sub-pathway: FAD from FMN
Step 1 of 1: FAD synthase (EC 2.7.7.2); riboflavin kinase (EC 2.7.1.26). Genes: E4663_15345 (A0A4Z0GZ90), E4663_07150 (A0A4Z0H4P4)
  FMN + ATP + H(+) = FAD + diphosphate [RHEA:17237]
  riboflavin + ATP = FMN + ADP + H(+) [RHEA:14357]
